A KEGG organism pathway
Organism: Massilia violaceinigra (Prokaryotes > Bacteria > Betaproteobacteria > Massilia)
Genes are placed on KEGG's reference pathway by orthology. The organism may not use every step.
Only part of this genome's gene assignments is listed here.

Reaction sequence 1
(1) L-Glutamate => gamma-L-Glutamyl-L-cysteine. ATP + L-Glutamate + L-Cysteine <=> ADP + Orthophosphate + gamma-L-Glutamyl-L-cysteine (R00894, EC 6.3.2.2). Catalysed by glutamate---cysteine ligase: CR152_02465.
(2) gamma-L-Glutamyl-L-cysteine => Glutathione. ATP + gamma-L-Glutamyl-L-cysteine + Glycine <=> ADP + Orthophosphate + Glutathione (R00497, EC 6.3.2.3). Catalysed by glutathione synthase: CR152_06720.

Further reactions
- 5-Oxoproline => L-Glutamate. ATP + 5-Oxoproline + 2 H2O <=> ADP + Orthophosphate + L-Glutamate (R00251, EC 3.5.2.9). Catalysed by 5-oxoprolinase (ATP-hydrolysing): CR152_24130.
- Glutathione => Glutathione disulfide. Hydrogen peroxide + 2 Glutathione <=> Glutathione disulfide + 2 H2O (R00274, EC 1.11.1.9). Catalysed by glutathione peroxidase: CR152_07615.
- Glutathione => Cys-Gly + L-Glutamate. Glutathione + H2O <=> Cys-Gly + L-Glutamate (R00494, EC 3.4.19.13). Catalysed by gamma-glutamyltranspeptidase / glutathione hydrolase: ggt (CR152_07870), ggt (CR152_31515).
- Cys-Gly => Glycine + L-Cysteine. Cys-Gly + H2O <=> L-Cysteine + Glycine (R00899, EC 3.4.11.2). Catalysed by aminopeptidase N: pepN (CR152_18605).
- Glutathione + L-Amino acid => (5-L-Glutamyl)-L-amino acid + Cys-Gly. Glutathione + L-Amino acid <=> Cys-Gly + (5-L-Glutamyl)-L-amino acid (R01262, EC 2.3.2.2). Catalysed by gamma-glutamyltranspeptidase / glutathione hydrolase: ggt.
- R-S-Glutathione => R-S-Cysteinylglycine + L-Glutamate. R-S-Glutathione + H2O <=> R-S-Cysteinylglycine + L-Glutamate (R03916, EC 2.3.2.2). Catalysed by gamma-glutamyltranspeptidase / glutathione hydrolase: ggt.
- R-S-Cysteinylglycine => S-Substituted L-cysteine + Glycine. R-S-Cysteinylglycine + H2O <=> S-Substituted L-cysteine + Glycine (R04951, EC 3.4.11.2). Catalysed by aminopeptidase N: pepN.
- Glutathione <=> Cys-Gly + 5-Oxoproline (R11861, EC 4.3.2.7). Catalysed by glutathione-specific gamma-glutamylcyclotransferase: CR152_17355.
- Glutathione => Glutathione disulfide. 2 Glutathione + ROOH <=> Glutathione disulfide + H2O + ROH (R12578, EC 1.11.1.27). Catalysed by glutaredoxin/glutathione-dependent peroxiredoxin: CR152_08060.
- NADP+ => NADPH. beta-D-Glucose 6-phosphate + NADP+ <=> D-Glucono-1,5-lactone 6-phosphate + NADPH + H+ (R02736, EC 1.1.1.363, 1.1.1.49). Catalysed by glucose-6-phosphate 1-dehydrogenase: zwf (CR152_15090).

Name of this pathway: Glutathione metabolism - Massilia violaceinigra
KEGG pathway mass00480
Class: Metabolism > Metabolism of other amino acids

Modules complete in this genome
- Glutathione biosynthesis, glutamate => glutathione (M00118)
